protein > folding > chaperones and co-chaperones > HSP60s;protein > folding;PS
Chlamydomonas reinhardtii, MapMan bin assignment (MapMan 3, JGI v5.5)

Parent bin: protein > folding > chaperones and co-chaperones > HSP60s;protein
Child terms with annotated genes: protein > folding > chaperones and co-chaperones > HSP60s;protein > folding;PS > calvin cycle (2)

protein > folding > chaperones and co-chaperones > HSP60s;protein > folding;PS > calvin cycle (2):
- CHLRE_07g339150v5 (uncharacterized protein)
- CHLRE_17g741450v5 (uncharacterized protein)
